Gut microbiome atlas model msp_0591: Sphingolipid metabolism
Organism: unclassified Lachnoclostridium (metagenomic species pangenome msp_0591)
4 reactions.
The model file names no subsystems; reactions are grouped by the subsystem or pathway that their identifiers have in BiGG, VMH, KEGG or MetaCyc, so a group may be only a fragment of its pathway.

1. beta-D-Galactosyl-1,4-beta-D-glucosylceramide galactohydrolase, EC 3.2.1.23
   H2O + LacCer → beta D-Galactose + Glucocerebroside  (cytosol)

2. D-Glucosyl-N-acylsphingosine glucohydrolase, EC 3.2.1.45
   H2O + Glucocerebroside → D-Glucose + Ceramide  (cytosol)

3. beta-D-Galactosyl-1,4-beta-D-glucosylceramide galactohydrolase, EC 3.2.1.23
   H2O + LacCer → Galactose + Glucocerebroside  (cytosol)

4. Digalactosylceramide galactohydrolase, EC 3.2.1.22
   H2O + Digalactosylceramide → Galactose + Cerebroside  (cytosol)